Organism: Corynebacterium liangguodongii. Proteins placed by automatic annotation (unreviewed entries).

Sub-pathway: (S)-malate from fumarate
Step 1 of 1: fumarate hydratase (EC 4.2.1.2). Genes: aspA (C3E79_03920, A0A2S0WD88)
  (S)-malate = fumarate + H2O [RHEA:12460]

Sub-pathway: oxaloacetate from (S)-malate (quinone route)
Step 1 of 1: malate dehydrogenase (quinone) (EC 1.1.5.4). Genes: mqo (C3E79_06880, A0A2S0WEM3)
  (S)-malate + a quinone = a quinol + oxaloacetate [RHEA:46012]

Sub-pathway: isocitrate from oxaloacetate
Step 1 of 2: citrate synthase (unknown stereospecificity) (EC 2.3.3.16); citrate (Si)-synthase (EC 2.3.3.1). Genes: C3E79_02505 (A0A2S0WCJ7), C3E79_03260 (A0A2S0WD02)
  oxaloacetate + acetyl-CoA + H2O = citrate + CoA + H(+) [RHEA:16845]
Step 2 of 2: aconitate hydratase (EC 4.2.1.3); 2-methylisocitrate dehydratase (EC 4.2.1.99). Genes: acnA (C3E79_05690, A0A2S0WE60)
  citrate = D-threo-isocitrate [RHEA:10336]
  (2S,3R)-3-hydroxybutane-1,2,3-tricarboxylate = 2-methyl-cis-aconitate + H2O [RHEA:17941]

Sub-pathway: succinyl-CoA from 2-oxoglutarate (dehydrogenase route)
Step 1 of 1: dihydrolipoyllysine-residue succinyltransferase (EC 2.3.1.61); oxoglutarate dehydrogenase (succinyl-transferring) (EC 1.2.4.2). Genes: kgd (C3E79_04305, A0A2S0WDR2)
  N(6)-[(R)-dihydrolipoyl]-L-lysyl-[protein] + succinyl-CoA = N(6)-[(R)-S(8)-succinyldihydrolipoyl]-L-lysyl-[protein] + CoA [RHEA:15213]
  N(6)-[(R)-lipoyl]-L-lysyl-[protein] + 2-oxoglutarate + H(+) = N(6)-[(R)-S(8)-succinyldihydrolipoyl]-L-lysyl-[protein] + CO2 [RHEA:12188]

Pathway: tricarboxylic acid cycle (carbohydrate metabolism) in Corynebacterium liangguodongii.
